Glutathione metabolism in Streptomyces niveus

Class: Sulfur metabolism. Proteins placed by automatic annotation (unreviewed entries).

Member: glutathione gamma-glutamate hydrolase (EC 3.4.19.13); gamma-glutamyltransferase (EC 2.3.2.2). Genes: BBN63_05525 (A0A1U9QQ47)
  glutathione + H2O = L-cysteinylglycine + L-glutamate [RHEA:28807]
  an N-terminal (5-L-glutamyl)-[peptide] + an alpha-amino acid = 5-L-glutamyl amino acid + an N-terminal L-alpha-aminoacyl-[peptide] [RHEA:23904]
  an S-substituted glutathione + H2O = an S-substituted L-cysteinylglycine + L-glutamate [RHEA:59468]
